UMP biosynthesis via salvage pathway in Desulfolutivibrio sulfodismutans

Class: Pyrimidine metabolism. Proteins placed by automatic annotation (unreviewed entries).

Sub-pathway: UMP from uracil
Step 1 of 1: uracil phosphoribosyltransferase (EC 2.4.2.9). Genes: upp (G3N56_19190, A0A7K3NRQ2)
  UMP + diphosphate = 5-phospho-alpha-D-ribose 1-diphosphate + uracil [RHEA:13017]
